MapMan bin: RNA processing > spliceosome-mediated pre-mRNA splicing > spliceosome disassembly > lariat intronic RNA degradation > lariat intronic RNA degrading enzyme *(DBR1)
Species: Solanum tuberosum
Database: MapMan bin assignment (Mercator4 v7, UniTato)
Identifier: 15.1.4.4.1
Parent bin: RNA processing > spliceosome-mediated pre-mRNA splicing > spliceosome disassembly > lariat intronic RNA degradation

Genes assigned to this bin (1):
- Soltu.DM.07G006530
